4-aminobenzoate biosynthesis

Organism: Theobroma cacao
Source: CocoaCyc enzyme list, placed on PMN pathways by enzyme name (computationally predicted pathway/genome database)

Reactions in order:
1. chorismate + L-glutamine => 4-amino-4-deoxychorismate + L-glutamate (EC 2.6.1.85; PABASYN-RXN)
   enzyme: 4-amino-4-deoxychorismate synthase, encoded by Thecc.10G072500
2. 4-amino-4-deoxychorismate => H+ + 4-aminobenzoate + pyruvate (EC 4.1.3.38; ADCLY-RXN)
   enzyme: aminodeoxychorismate lyase, encoded by Thecc.07G097200, Thecc.09G041200

Genes (3): Thecc.10G072500, Thecc.07G097200, Thecc.09G041200

Identifier: PWY-6543
Synonyms: pABA biosynthesis I; plastidial PABA biosynthesis; PABA biosynthesis in plastids; p-aminobenzoate biosynthesis I
Pathway class: 4-Aminobenzoate Biosynthesis
Linked pathways: 4-aminobenzoate -> tetrahydrofolate biosynthesis I
Evidence in the reference record: experimental

Summary (from the reference record of this pathway):
4-Aminobenzoate is an important metabolic intermediate, leading to the biosynthesis of various products such as folates, ubiquinone (in eukaryotes), and various bacterial antibiotics (e.g.. candicidin). 4-Aminobenzoate is produced from chorismate in two steps. In the first step EC 2.6.1.85, aminodeoxychorismate synthase, synthesizes 4-amino-4-deoxychorismate from chorismate and L-glutamine. The enzyme is composed from two subunit, PabA and PabB (in some organisms they are fused together into a bifunctional protein). PabA functions as a glutaminase, but only when in complex with PabB. PabB is an aminodeoxychorismate synthase that utilizes chorismate, and the nacent ammonia derived from glutamine hydrolysis by PabA, as substrates. In the absence of PabA, PabB can utilize added ammonia (at a reduced rate) to aminate chorismate and produce 4-amino-4-deoxychorismate [PMID 1637823, 2251281]. In the second step EC 4.1.3.38, aminodeoxychorismate lyase (PabC), forms the final product. The reaction involves the elimination of pyruvate from 4-amino-4-deoxychorismate with concomitant aromatization of the cyclohexadiene ring. The enzyme is classified as an α,β-lyase of the fold-type IV family, and requires pyridoxal 5'-phosphate for activity [PMID 11011151].
